Organism: Salix brachista. Proteins placed by automatic annotation (unreviewed entries).

Sub-pathway: CoA from (R)-pantothenate
Step 1 of 5: pantothenate kinase (EC 2.7.1.33). Genes: DKX38_018688 (A0A5N5KPH5)
  (R)-pantothenate + ATP = (R)-4'-phosphopantothenate + ADP + H(+) [RHEA:16373]
  (R)-4'-phosphopantetheine + H2O = (R)-pantetheine + phosphate [RHEA:68328]
  (R)-4'-phosphopantetheine sulfonate + H2O = (R)-pantetheine sulfonate + phosphate [RHEA:68336]

Pathway: coenzyme A biosynthesis (cofactor biosynthesis) in Salix brachista.
